Arginine and proline metabolism - Treponema pallidum subsp. pallidum Nichols
KEGG pathway tpa00330
Organism: Treponema pallidum subsp. pallidum Nichols (Prokaryotes > Bacteria > Spirochaetota > Treponema)
Derived from the reference map by orthology, which does not show that the pathway is active here.
Class: Metabolism > Amino acid metabolism

## Proline biosynthesis, glutamate => proline (module M00015, complete in this genome)
(1) L-Glutamate => L-Glutamyl 5-phosphate. ATP + L-Glutamate <=> ADP + L-Glutamyl 5-phosphate (R00239, EC 2.7.2.11). Catalysed by glutamate 5-kinase: TP_0351.
(2) L-Glutamyl 5-phosphate => L-Glutamate 5-semialdehyde. L-Glutamate 5-semialdehyde + Orthophosphate + NADP+ <=> L-Glutamyl 5-phosphate + NADPH + H+ (R03313, EC 1.2.1.41). Catalysed by glutamate-5-semialdehyde dehydrogenase: TP_0350.
(3) L-Glutamate 5-semialdehyde <=> (S)-1-Pyrroline-5-carboxylate. L-Glutamate 5-semialdehyde <=> (S)-1-Pyrroline-5-carboxylate + H2O (R03314). Non-enzymatic.
(4) (S)-1-Pyrroline-5-carboxylate <=> L-Proline. L-Proline + NADP+ <=> (S)-1-Pyrroline-5-carboxylate + NADPH + H+ (R01251, EC 1.5.1.2). Catalysed by pyrroline-5-carboxylate reductase: TP_0797.

## Further reactions
* (S)-1-Pyrroline-5-carboxylate <=> L-Proline. L-Proline + NAD+ <=> (S)-1-Pyrroline-5-carboxylate + NADH + H+ (R01248, EC 1.5.1.2). Catalysed by pyrroline-5-carboxylate reductase: TP_0797.
* L-1-Pyrroline-3-hydroxy-5-carboxylate => Hydroxyproline. Hydroxyproline + NAD+ <=> L-1-Pyrroline-3-hydroxy-5-carboxylate + NADH + H+ (R03291, EC 1.5.1.2). Catalysed by pyrroline-5-carboxylate reductase: TP_0797.
* L-1-Pyrroline-3-hydroxy-5-carboxylate => Hydroxyproline. Hydroxyproline + NADP+ <=> L-1-Pyrroline-3-hydroxy-5-carboxylate + NADPH + H+ (R03293, EC 1.5.1.2). Catalysed by pyrroline-5-carboxylate reductase: TP_0797.
* L-erythro-4-Hydroxyglutamate => (4R)-4-Hydroxy-2-oxoglutarate. L-erythro-4-Hydroxyglutamate + 2-Oxoglutarate <=> (4R)-4-Hydroxy-2-oxoglutarate + L-Glutamate (R05052, EC 2.6.1.1). Catalysed by aspartate aminotransferase: TP_0223.

## Compounds on the reference map, across all species
Peptide; S-Adenosyl-L-methionine; Pyruvate; L-Glutamate; Glyoxylate; L-Arginine; L-Ornithine; Urea; Putrescine; L-Proline; Agmatine; Sarcosine; p-Coumaroyl-CoA; Creatine; Spermidine; 4-Aminobutanoate; Feruloyl-CoA; 5-Aminopentanoate; N-Carbamoylputrescine; L-Aspartate 4-semialdehyde; Nitric oxide; 4-Aminobutyraldehyde; Guanidinoacetate; Spermine; D-Proline; Creatinine; Homocarnosine; 1,3-Diaminopropane; 4-Guanidinobutanoate; N-Carbamoylsarcosine; 5-Amino-2-oxopentanoic acid; S-Adenosylmethioninamine; Hydroxyproline; L-Glutamate 5-semialdehyde; N-Acetyl-L-glutamate 5-semialdehyde; Nopaline; Phosphocreatine; N-Methylhydantoin; 4-Guanidinobutanal; N-Acetylputrescine; 4-Acetamidobutanoate; 4-Guanidinobutanamide; Phosphoguanidinoacetate; L-Glutamyl 5-phosphate; N2-Succinyl-L-arginine; Norspermidine; N2-Succinyl-L-ornithine; 1-Pyrroline-2-carboxylate; 5-Guanidino-2-oxopentanoate; (S)-1-Pyrroline-5-carboxylate; Octopine; L-1-Pyrroline-3-hydroxy-5-carboxylate; trans-3-Hydroxy-L-proline; N-Succinyl-L-glutamate; N-Succinyl-L-glutamate 5-semialdehyde; N(omega)-Hydroxyarginine; N4-Acetylaminobutanal; L-4-Hydroxyglutamate semialdehyde; L-Arginine phosphate; (4R)-4-Hydroxy-2-oxoglutarate; L-erythro-4-Hydroxyglutamate; Feruloylputrescine; gamma-L-Glutamylputrescine; gamma-Glutamyl-gamma-aminobutyraldehyde; 4-(L-gamma-Glutamylamino)butanoate; Carboxyspermidine; Carboxynorspermidine; p-Coumaroylputrescine; cis-3-Hydroxy-L-proline

## Modules complete in this genome
* Proline biosynthesis, glutamate => proline (M00015)

## Related pathways
* Citrate cycle (TCA cycle); Alanine, aspartate and glutamate metabolism; Glycine, serine and threonine metabolism; Cysteine and methionine metabolism; D-Amino acid metabolism; Glutathione metabolism; Glyoxylate and dicarboxylate metabolism; Butanoate metabolism; Pantothenate and CoA biosynthesis
